# Amino sugar and nucleotide sugar metabolism - Oenanthe melanoleuca (Eastern black-eared wheatear)
KEGG pathway oma00520
Organism: Oenanthe melanoleuca (Eastern black-eared wheatear) (Eukaryotes > Animals > Birds > Passeriformes)
Derived from the reference map by orthology, which does not show that the pathway is active here.
Class: Metabolism > Glycan biosynthesis and metabolism

## UDP-GlcNAc biosynthesis, eukaryotes, Fru-6P => UDP-GlcNAc (module M00892, complete in this genome)
1. D-Fructose 6-phosphate => D-Glucosamine 6-phosphate. L-Glutamine + D-Fructose 6-phosphate <=> L-Glutamate + D-Glucosamine 6-phosphate (R00768, EC 2.6.1.16). Catalysed by glutamine---fructose-6-phosphate transaminase (isomerizing): GFPT2 (130258828), GFPT1 (130261886).
2. D-Glucosamine 6-phosphate => N-Acetyl-D-glucosamine 6-phosphate. Acetyl-CoA + D-Glucosamine 6-phosphate <=> CoA + N-Acetyl-D-glucosamine 6-phosphate (R02058, EC 2.3.1.4). Catalysed by glucosamine-phosphate N-acetyltransferase: GNPNAT1 (130254263).
3. N-Acetyl-D-glucosamine 6-phosphate <=> N-Acetyl-alpha-D-glucosamine 1-phosphate (R08193, EC 5.4.2.3). Catalysed by phosphoacetylglucosamine mutase: PGM3 (130251674).
4. N-Acetyl-alpha-D-glucosamine 1-phosphate => UDP-N-acetyl-alpha-D-glucosamine. UTP + N-Acetyl-alpha-D-glucosamine 1-phosphate <=> Diphosphate + UDP-N-acetyl-alpha-D-glucosamine (R00416, EC 2.7.7.23). Catalysed by UDP-N-acetylglucosamine/UDP-N-acetylgalactosamine diphosphorylase: UAP1 (130256394), UAP1L1 (130259972).

## UDP-Glc biosynthesis, Glc => UDP-Glc (module M00549, complete in this genome)
1. alpha-D-Glucose => alpha-D-Glucose 6-phosphate. ATP + alpha-D-Glucose <=> ADP + alpha-D-Glucose 6-phosphate (R01786, EC 2.7.1.1, 2.7.1.2). Catalysed by hexokinase: 130254666, 130254667, HK3 (130258611), 130261853; glucokinase: GCK (130261867).
2. alpha-D-Glucose 6-phosphate <=> D-Glucose 1-phosphate. D-Glucose 1-phosphate <=> alpha-D-Glucose 6-phosphate (R00959, EC 5.4.2.2). Catalysed by phosphoglucomutase: 130266801; phosphoglucomutase / phosphopentomutase: PGM2 (130252316).
3. D-Glucose 1-phosphate <=> UDP-glucose. UTP + D-Glucose 1-phosphate <=> Diphosphate + UDP-glucose (R00289, EC 2.7.7.9). Catalysed by UTP--glucose-1-phosphate uridylyltransferase: UGP2 (130251913).

## GDP-Man biosynthesis, Man => GDP-Man (module M01015, complete in this genome)
1. D-Mannose => D-Mannose 6-phosphate. ATP + D-Mannose <=> ADP + D-Mannose 6-phosphate (R01326, EC 2.7.1.1). Catalysed by hexokinase: 130254666, 130254667, HK3, 130261853.
2. D-Mannose 6-phosphate <=> D-Mannose 1-phosphate (R01818, EC 5.4.2.8). Catalysed by phosphomannomutase: PMM1 (130248649), PMM2 (130259438).
3. D-Mannose 1-phosphate <=> GDP-mannose. GTP + D-Mannose 1-phosphate <=> Diphosphate + GDP-mannose (R00885, EC 2.7.7.13). Catalysed by mannose-1-phosphate guanylyltransferase: GMPPA (130255705), GMPPB (130258221).

## UDP-Gal biosynthesis, Gal => UDP-Gal (module M00554, complete in this genome)
1. alpha-D-Galactose => alpha-D-Galactose 1-phosphate. ATP + alpha-D-Galactose <=> ADP + alpha-D-Galactose 1-phosphate (R01092, EC 2.7.1.6). Catalysed by galactokinase: GALK1 (130260629).
2. alpha-D-Galactose 1-phosphate <=> UDP-alpha-D-galactose. UDP-glucose + alpha-D-Galactose 1-phosphate <=> D-Glucose 1-phosphate + UDP-alpha-D-galactose (R00955, EC 2.7.7.12). Catalysed by UDPglucose--hexose-1-phosphate uridylyltransferase: GALT (130265186).

## GDP-L-Fuc biosynthesis, L-Fuc => GDP-L-Fuc (module M01001, complete in this genome)
1. L-Fucose => L-Fucose 1-phosphate. ATP + L-Fucose <=> ADP + L-Fucose 1-phosphate (R03161, EC 2.7.1.52). Catalysed by fucokinase: FCSK (130258019).
2. L-Fucose 1-phosphate <=> GDP-L-fucose. GTP + L-Fucose 1-phosphate <=> Diphosphate + GDP-L-fucose (R01951, EC 2.7.7.30). Catalysed by fucose-1-phosphate guanylyltransferase: FPGT (130256023).

## UDP-Xyl/L-Ara biosynthesis, UDP-Glc => UDP-Xyl => UDP-L-Ala (module M00997, partly present)
1. UDP-glucose => UDP-glucuronate. UDP-glucose + H2O + 2 NAD+ <=> UDP-glucuronate + 2 NADH + 2 H+ (R00286, EC 1.1.1.22). Catalysed by UDPglucose 6-dehydrogenase: UGDH (130252042).
2. UDP-glucuronate => UDP-D-xylose. UDP-glucuronate <=> UDP-D-xylose + CO2 (R01384, EC 4.1.1.35). Catalysed by UDP-glucuronate decarboxylase: UXS1 (130253178).
3. UDP-D-xylose <=> UDP-L-arabinose. Reaction R01473. No gene is listed for this step.

## Further reactions
* N-Acetyl-alpha-D-galactosamine 1-phosphate <=> UDP-N-acetyl-D-galactosamine. UTP + N-Acetyl-alpha-D-galactosamine 1-phosphate <=> Diphosphate + UDP-N-acetyl-D-galactosamine (R10183, EC 2.7.7.83). Catalysed by UDP-N-acetylglucosamine/UDP-N-acetylgalactosamine diphosphorylase: UAP1, UAP1L1.
* N-Acetyl-D-glucosamine => N-Acetyl-D-glucosamine 6-phosphate. ATP + N-Acetyl-D-glucosamine <=> ADP + N-Acetyl-D-glucosamine 6-phosphate (R01201, EC 2.7.1.59). Catalysed by N-acetylglucosamine kinase: NAGK (130252635).
* D-Fructose 6-phosphate <=> D-Mannose 6-phosphate. D-Mannose 6-phosphate <=> D-Fructose 6-phosphate (R00772, EC 5.3.1.8). Catalysed by mannose-6-phosphate isomerase: MPI (130257209).
* UDP-glucose <=> UDP-alpha-D-galactose (R00291, EC 5.1.3.2). Catalysed by UDP-glucose 4-epimerase: GALE (130262149).
* D-Glucosamine 6-phosphate => D-Fructose 6-phosphate. D-Glucosamine 6-phosphate + H2O <=> D-Fructose 6-phosphate + Ammonia (R00765, EC 3.5.99.6). Catalysed by glucosamine-6-phosphate deaminase: GNPDA2 (130252113), GNPDA1 (130258566).
* Chitin => N-Acetyl-D-glucosamine. Chitin + H2O <=> N-Acetyl-D-glucosamine + Chitin (R01206, EC 3.2.1.14). Catalysed by chitinase: 130263624, 130263630.
* N-Acetyl-D-mannosamine => N-Acetyl-D-mannosamine 6-phosphate. ATP + N-Acetyl-D-mannosamine <=> ADP + N-Acetyl-D-mannosamine 6-phosphate (R02705, EC 2.7.1.60). Catalysed by bifunctional UDP-N-acetylglucosamine 2-epimerase / N-acetylmannosamine kinase: GNE (130264662).
* N-Acetyl-D-glucosamine 6-phosphate => D-Glucosamine 6-phosphate. N-Acetyl-D-glucosamine 6-phosphate + H2O <=> D-Glucosamine 6-phosphate + Acetate (R02059, EC 3.5.1.25). Catalysed by N-acetylglucosamine-6-phosphate deacetylase: AMDHD2 (130259214).
* D-Glucosamine => D-Glucosamine 6-phosphate. ATP + D-Glucosamine <=> ADP + D-Glucosamine 6-phosphate (R01961, EC 2.7.1.1). Catalysed by hexokinase: 130254666, 130254667, HK3, 130261853.
* Chitin => Chitobiose. Chitin + H2O <=> Chitobiose + Chitin (R02334, EC 3.2.1.14). Catalysed by chitinase: 130263624, 130263630.
* Chitobiose => N-Acetyl-D-glucosamine. Chitobiose + H2O <=> 2 N-Acetyl-D-glucosamine (R00022, EC 3.2.1.52). Catalysed by hexosaminidase: HEXA (130257581), HEXB (130264657).
* alpha-D-Glucose 6-phosphate <=> beta-D-Fructose 6-phosphate (R02740, EC 5.3.1.9). Catalysed by glucose-6-phosphate isomerase: GPI (130257831).
* alpha-D-Glucose 6-phosphate <=> D-Fructose 6-phosphate (R13199, EC 5.3.1.9). Catalysed by glucose-6-phosphate isomerase: GPI.
* D-Fructose => D-Fructose 6-phosphate. ATP + D-Fructose <=> ADP + D-Fructose 6-phosphate (R00760, EC 2.7.1.1). Catalysed by hexokinase: 130254666, 130254667, HK3, 130261853.
* N-Acetyl-D-galactosamine => N-Acetyl-alpha-D-galactosamine 1-phosphate. N-Acetyl-D-galactosamine + ATP <=> N-Acetyl-alpha-D-galactosamine 1-phosphate + ADP (R08967, EC 2.7.1.157). Catalysed by N-acetylgalactosamine kinase: GALK2 (130257544).

## Modules complete in this genome
* UDP-Glc biosynthesis, Glc => UDP-Glc (M00549)
* UDP-Gal biosynthesis, Gal => UDP-Gal (M00554)
* UDP-GlcNAc biosynthesis, eukaryotes, Fru-6P => UDP-GlcNAc (M00892)
* UDP-GlcNAc biosynthesis, GlcNAc => UDP-GlcNAc (M01003)
* GDP-Man biosynthesis, Man => GDP-Man (M01015)
* GDP-L-Fuc biosynthesis, L-Fuc => GDP-L-Fuc (M01001)
* GDP-Man biosynthesis, Fru-6P => GDP-Man (M01000)
